Organism: Methylobacillus rhizosphaerae. Proteins placed by automatic annotation (unreviewed entries).

Sub-pathway: ADP-L-glycero-beta-D-manno-heptose from D-glycero-beta-D-manno-heptose 7-phosphate
Step 1 of 4: D-glycero-beta-D-manno-heptose-7-phosphate kinase (EC 2.7.1.167); D-glycero-beta-D-manno-heptose 1-phosphate adenylyltransferase (EC 2.7.7.70). Genes: hldE (SAMN05192560_1919, A0A239AIU7)
  D-glycero-beta-D-manno-heptose 7-phosphate + ATP = D-glycero-beta-D-manno-heptose 1,7-bisphosphate + ADP + H(+) [RHEA:27473]
  D-glycero-beta-D-manno-heptose 1-phosphate + ATP + H(+) = ADP-D-glycero-beta-D-manno-heptose + diphosphate [RHEA:27465]
Step 4 of 4: ADP-glyceromanno-heptose 6-epimerase (EC 5.1.3.20). Genes: hldD (SAMN05192560_1921, A0A239AIX9)
  ADP-D-glycero-beta-D-manno-heptose = ADP-L-glycero-beta-D-manno-heptose [RHEA:17577]

Pathway: ADP-L-glycero-beta-D-manno-heptose biosynthesis (nucleotide-sugar biosynthesis) in Methylobacillus rhizosphaerae.
